Organism: Digitaria exilis
Source: MapMan bin assignment (PLAZA 5.0)

Large subunit zeta (2):
Dexi7A01G0019580, Dexi7B01G0020360

Large subunit beta (1):
Dexi1B01G0031250

Medium subunit mu (2):
Dexi3A01G0031240, Dexi3B01G0032700

MapMan bin: Vesicle trafficking > post-Golgi trafficking > clathrin coated vesicle (CCV) machinery > AP-5 cargo adaptor complex
Identifier: 22.3.1.6
Parent bin: Vesicle trafficking > post-Golgi trafficking > clathrin coated vesicle (CCV) machinery
Child terms with annotated genes: Vesicle trafficking > post-Golgi trafficking > clathrin coated vesicle (CCV) machinery > AP-5 cargo adaptor complex > large subunit zeta (AP5Z) (2); Vesicle trafficking > post-Golgi trafficking > clathrin coated vesicle (CCV) machinery > AP-5 cargo adaptor complex > large subunit beta (AP5B) (1); Vesicle trafficking > post-Golgi trafficking > clathrin coated vesicle (CCV) machinery > AP-5 cargo adaptor complex > medium subunit mu (AP5M) (2)
